Pathway: Longevity regulating pathway - Mus pahari (shrew mouse)
KEGG pathway mpah04211
Organism: Mus pahari (shrew mouse) (Eukaryotes > Animals > Mammals > Rodents)
Genes are placed on KEGG's reference pathway by orthology. The organism may not use every step.
Class: Organismal Systems > Aging

Regulation of longevity depends on genetic and environmental factors. Caloric restriction (CR), that is limiting food intake, is recognized in mammals as the best characterized and most reproducible strategy for extending lifespan. Four pathways have been implicated in mediating the CR effect. These are the insulin like growth factor (IGF-1)/insulin signaling pathway, the sirtuin pathway, the adenosine monophosphate (AMP) activated protein kinase (AMPK) pathway and the target of rapamycin (TOR) pathway. The collective response of these pathways to CR is believed to promote cellular fitness and ultimately longevity via activation of autophagy, stress defense mechanisms, and survival pathways while attenuating proinflammatory mediators and cellular growth. Furthermore, there is evidence supporting that life span extension can be achieved with pharmacologic agents that mimic the effects of caloric restriction, such as rapamycin, via mTOR signaling blockade, resveratrol, by activating SIRT1 activity, and metformin, which seems to be a robust stimulator of AMPK activity. As an aging suppressor, Klotho is an important molecule in aging processes and its overexpression results in longevity.

[Interactions and regulation (reference wiring, genes placed by orthology)]
* Kl inhibits Insr and Irs1/Irs2/Irs4.
* Insr activates Irs1/Irs2/Irs4.
* Irs1/Irs2/Irs4 activates Pik3ca group (Pik3ca, Pik3cd, Pik3cb, Pik3r3, Pik3r1, Pik3r2).
* Pik3ca group activates Phosphatidylinositol-3,4,5-trisphosphate.
* Phosphatidylinositol-3,4,5-trisphosphate activates Akt2/Akt3/Akt1.
* Akt2/Akt3/Akt1 activates Adcy1 group (Adcy1, Adcy2, Adcy3, Adcy4, Adcy5, Adcy6, Adcy7, Adcy8, Adcy9).
* Akt2/Akt3/Akt1 activates Mtor/Rptor/Akt1s1 by phosphorylation.
* Akt2/Akt3/Akt1 inhibits the complex of Tsc2 + Tsc1.
* Akt2/Akt3/Akt1 inhibits Foxo1/Foxo3 by phosphorylation.
* Adcy1 group activates 3',5'-Cyclic AMP.
* 3',5'-Cyclic AMP activates Prkacb/Prkaca.
* Prkacb/Prkaca inhibits Foxo1/Foxo3 by phosphorylation.
* Prkacb/Prkaca induces expression of Ehmt1/Ehmt2.
* Foxo1/Foxo3 induces expression of Sod2, Cat and Atg5.
* The complex of Tsc2 + Tsc1 inhibits Rheb.
* Rheb activates Mtor/Rptor/Akt1s1.
* Mtor/Rptor/Akt1s1 activates Rps6kb2/Rps6kb1 by phosphorylation.
* Mtor/Rptor/Akt1s1 inhibits the complex of Ulk1 + Rb1cc1 + Atg13 + Atg101 and Eif4ebp1 by phosphorylation.
* Eif4ebp1 inhibits Eif4e/Eif4e2/Eif4e1b.
* 110326410 [INS]/110333420 [INS] activates Insr.
* Igf1 activates Igf1r.
* Igf1r activates Hras group (Hras, Kras, Nras, 110318967 [HRAS], 110333346 [HRAS], 110338480 [HRAS]).
* Hras group activates Pik3ca group.
* Kl inhibits Igf1r.
* Sirolimus activates Mtor/Rptor/Akt1s1.
* Adipoq activates Adipor2/Adipor1.
* Adipor2/Adipor1 activates Appl1.
* Appl1 activates Calcium cation.
* Calcium cation activates Camkk2.
* Camkk2 activates Prkaa2 group (Prkaa2, Prkaa1, Prkab1, Prkab2, Prkag2, Prkag3, Prkag1) and Camk4 by phosphorylation.
* Prkaa2 group activates the complex of Tsc2 + Tsc1 by phosphorylation.
* Prkaa2 group activates NAD+.
* Prkaa2 group inhibits Mtor/Rptor/Akt1s1.
* Prkaa2 group activates Foxo1/Foxo3.
* NAD+ activates Sirt1.
* Sirt1 activates Ppargc1a and Foxo1/Foxo3.
* Sirt1 inhibits Bax, Tp53, Nfkb1/Rela and Pparg.
* Camk4 indirectly induces expression of Ppargc1a.
* Metformin indirectly activates Prkaa2 group.
* Metformin indirectly inhibits Mtor/Rptor/Akt1s1.
* AMP indirectly activates Stk11.
* Stk11 activates Prkaa2 group by phosphorylation.
* Tp53 induces expression of Sesn1/Sesn3/Sesn2.
* Sesn1/Sesn3/Sesn2 activates Prkaa2 group.
* Resveratrol indirectly activates Sirt1.

[Genes]
* Pik3ca (110319750): phosphatidylinositol 4,5-bisphosphate 3-kinase catalytic subunit alpha isoform isoform X1 [K00922; EC 2.7.1.153]
* Pik3cd (110323448): phosphatidylinositol 4,5-bisphosphate 3-kinase catalytic subunit delta isoform isoform X1 [K00922; EC 2.7.1.153]
* Pik3cb (110327251): phosphatidylinositol 4,5-bisphosphate 3-kinase catalytic subunit beta isoform isoform X1 [K00922; EC 2.7.1.153]
* Bax (110320030): apoptosis regulator BAX isoform X1 [K02159]
* Nfkb1 (110319789): nuclear factor NF-kappa-B p105 subunit isoform X1 [K02580]
* Pik3r3 (110322865): phosphatidylinositol 3-kinase regulatory subunit gamma isoform X1 [K02649]
* Pik3r1 (110328811): phosphatidylinositol 3-kinase regulatory subunit alpha isoform X1 [K02649]
* Pik3r2 (110336420): phosphatidylinositol 3-kinase regulatory subunit beta [K02649]
* 110318967: GTPase HRas-like isoform X1 [K02833]
* Hras (110319567): GTPase HRas [K02833]
* 110333346: GTPase HRas-like [K02833]
* 110338480: GTPase HRas-like [K02833]
* Eif4e (110319975): eukaryotic translation initiation factor 4E [K03259]
* Eif4e2 (110321626): eukaryotic translation initiation factor 4E type 2 isoform X1 [K03259]
* Eif4e1b (110334033): eukaryotic translation initiation factor 4E type 1B isoform X1 [K03259]
* Cat (110319293): catalase [K03781; EC 1.11.1.6]
* Prkacb (110320995): cAMP-dependent protein kinase catalytic subunit beta isoform X1 [K04345; EC 2.7.11.11]
* Prkaca (110337220): cAMP-dependent protein kinase catalytic subunit alpha isoform X1 [K04345; EC 2.7.11.11]
* Atf4 (110334651): cyclic AMP-dependent transcription factor ATF-4 [K04374]
* Atf2 (110317821): cyclic AMP-dependent transcription factor ATF-2 isoform X1 [K04450]
* Tp53 (110331731): cellular tumor antigen p53 isoform X1 [K04451]
* Akt2 (110317258): RAC-beta serine/threonine-protein kinase isoform X1 [K04456; EC 2.7.11.1]
* Akt3 (110322284): RAC-gamma serine/threonine-protein kinase [K04456; EC 2.7.11.1]
* Akt1 (110324386): RAC-alpha serine/threonine-protein kinase isoform X1 [K04456; EC 2.7.11.1]
* 110326410: insulin-2 [K04526]
* 110333420: insulin-1 [K04526]
* Insr (110336317): insulin receptor isoform X1 [K04527; EC 2.7.10.1]
* Sod2 (110338019): superoxide dismutase [Mn], mitochondrial isoform X1 [K04564; EC 1.15.1.1]
* Rps6kb2 (110315992): ribosomal protein S6 kinase beta-2 [K04688; EC 2.7.11.1]
* Rps6kb1 (110331448): ribosomal protein S6 kinase beta-1 isoform X1 [K04688; EC 2.7.11.1]
* Rela (110317041): transcription factor p65 [K04735]
* Igf1r (110324292): insulin-like growth factor 1 receptor isoform X1 [K05087; EC 2.7.10.1]
* Igf1 (110326668): insulin-like growth factor I isoform X1 [K05459]
* Camk4 (110333240): calcium/calmodulin-dependent protein kinase type IV [K05869; EC 2.7.11.17]
* Creb1 (110322391): cyclic AMP-responsive element-binding protein 1 isoform X1 [K05870]
* Irs2 (110336729): insulin receptor substrate 2 [K07187]
* Prkaa2 (110323060): 5'-AMP-activated protein kinase catalytic subunit alpha-2 isoform X1 [K07198; EC 2.7.11.31]
* Prkaa1 (110328784): 5'-AMP-activated protein kinase catalytic subunit alpha-1 isoform X1 [K07198; EC 2.7.11.31]
* Prkab1 (110312867): 5'-AMP-activated protein kinase subunit beta-1 [K07199]
* Prkab2 (110320445): 5'-AMP-activated protein kinase subunit beta-2 [K07199]
* Prkag2 (110315523): 5'-AMP-activated protein kinase subunit gamma-2 isoform X1 [K07200]
* Prkag3 (110322106): 5'-AMP-activated protein kinase subunit gamma-3 isoform X1 [K07200]
* Prkag1 (110334696): 5'-AMP-activated protein kinase subunit gamma-1 isoform X1 [K07200]
* Foxo1 (110319907): forkhead box protein O1 [K07201]
* Ppargc1a (110330452): peroxisome proliferator-activated receptor gamma coactivator 1-alpha [K07202]
* Mtor (110323363): serine/threonine-protein kinase mTOR [K07203; EC 2.7.11.1]
* Rptor (110331504): regulatory-associated protein of mTOR isoform X1 [K07204]
* Eif4ebp1 (110336761): eukaryotic translation initiation factor 4E-binding protein 1 [K07205]
* Tsc1 (110318637): hamartin isoform X1 [K07206]
* Tsc2 (110338315): tuberin isoform X1 [K07207]
* Rheb (110316300): GTP-binding protein Rheb [K07208]
* Adipoq (110330049): adiponectin [K07296]
* Adipor2 (110316551): adiponectin receptor protein 2 [K07297]
* Adipor1 (110321596): adiponectin receptor protein 1 [K07297]
* Stk11 (110326255): serine/threonine-protein kinase STK11 isoform X1 [K07298; EC 2.7.11.1]
* Camkk2 (110339044): calcium/calmodulin-dependent protein kinase kinase 2 isoform X1 [K07359; EC 2.7.11.17]
* Kras (110316221): GTPase KRas isoform X1 [K07827]
* Nras (110320340): GTPase NRas [K07828]
* Adcy1 (110330584): adenylate cyclase type 1 [K08041; EC 4.6.1.1]
* Adcy2 (110328764): adenylate cyclase type 2 [K08042; EC 4.6.1.1]
* Adcy3 (110324646): adenylate cyclase type 3 [K08043; EC 4.6.1.1]
* Adcy4 (110325439): adenylate cyclase type 4 [K08044; EC 4.6.1.1]
* Adcy5 (110329393): adenylate cyclase type 5 [K08045; EC 4.6.1.1]
* Adcy6 (110334500): adenylate cyclase type 6 isoform X1 [K08046; EC 4.6.1.1]
* Adcy7 (110337453): adenylate cyclase type 7 [K08047; EC 4.6.1.1]
* Adcy8 (110334612): adenylate cyclase type 8 isoform X1 [K08048; EC 4.6.1.1]
* Adcy9 (110329624): adenylate cyclase type 9 isoform X1 [K08049; EC 4.6.1.1]
* Atg13 (110317587): autophagy-related protein 13 isoform X1 [K08331]
* Atg5 (110326534): autophagy protein 5 isoform X1 [K08339]
* Pparg (110317409): peroxisome proliferator-activated receptor gamma isoform X1 [K08530]
* Appl1 (110325445): DCC-interacting protein 13-alpha [K08733]
* Creb5 (110315994): cyclic AMP-responsive element-binding protein 5 isoform X1 [K09047]
* Creb3l2 (110316152): cyclic AMP-responsive element-binding protein 3-like protein 2 [K09048]
* Creb3l1 (110318364): cyclic AMP-responsive element-binding protein 3-like protein 1 [K09048]
* Creb3l4 (110320678): cyclic AMP-responsive element-binding protein 3-like protein 4 isoform X1 [K09048]
* Creb3l3 (110326077): cyclic AMP-responsive element-binding protein 3-like protein 3 [K09048]
* Creb3 (110338975): cyclic AMP-responsive element-binding protein 3 [K09048]
* Atf6b (110335526): cyclic AMP-dependent transcription factor ATF-6 beta isoform X1 [K09049]
* Foxo3 (110326428): forkhead box protein O3 [K09408]
* Sesn1 (110326248): sestrin-1 isoform X1 [K10141]
* Sesn3 (110327393): sestrin-3 isoform X1 [K10141]
* Sirt1 (110326468): NAD-dependent protein deacetylase sirtuin-1 isoform X1 [K11411; EC 2.3.1.286]
* Ehmt1 (110317691): histone-lysine N-methyltransferase EHMT1 [K11420; EC 2.1.1.355]
* Ehmt2 (110335935): histone-lysine N-methyltransferase EHMT2 isoform X1 [K11420; EC 2.1.1.355]
* Kl (110313209): klotho [K14756; EC 3.2.1.31]
* Irs1 (110321270): insulin receptor substrate 1 [K16172]
* Akt1s1 (110324411): proline-rich AKT1 substrate 1 isoform X1 [K16184]
* Irs4 (110313986): insulin receptor substrate 4 [K17446]
* Rb1cc1 (110338658): RB1-inducible coiled-coil protein 1 isoform X1 [K17589]
* Atg101 (110334989): autophagy-related protein 101 [K19730]
* Sesn2 (110322962): sestrin-2 [K20394]
* Ulk1 (110339107): serine/threonine-protein kinase ULK1 isoform X1 [K21357; EC 2.7.11.1]
